Propanoate metabolism - Aquabacterium sp. J223
KEGG pathway aqj00640
Organism: Aquabacterium sp. J223 (Prokaryotes > Bacteria > Betaproteobacteria > Aquabacterium)
Derived from the reference map by orthology, which does not show that the pathway is active here.
Only part of this genome's gene assignments is listed here.
Class: Metabolism > Carbohydrate metabolism

Reactions
Oxaloacetate + Propanoyl-CoA <=> 2-Methylcitrate. 2-Methylcitrate + CoA <=> Propanoyl-CoA + Oxaloacetate + H2O (R00931, EC 2.3.3.5). Catalysed by 2-methylcitrate synthase: prpC (LRS07_20055).
2-Methyl-trans-aconitate <=> (Z)-But-2-ene-1,2,3-tricarboxylate (R11264, EC 5.3.3.-). Catalysed by 2-methylaconitate isomerase: prpF (LRS07_20065).
(Z)-But-2-ene-1,2,3-tricarboxylate <=> (2S,3R)-3-Hydroxybutane-1,2,3-tricarboxylate. (2S,3R)-3-Hydroxybutane-1,2,3-tricarboxylate <=> (Z)-But-2-ene-1,2,3-tricarboxylate + H2O (R04425, EC 4.2.1.99). Catalysed by aconitate hydratase 2 / 2-methylisocitrate dehydratase: acnB (LRS07_15310).
(2S,3R)-3-Hydroxybutane-1,2,3-tricarboxylate <=> Succinate. (2S,3R)-3-Hydroxybutane-1,2,3-tricarboxylate <=> Pyruvate + Succinate (R00409, EC 4.1.3.30). Catalysed by isocitrate/methylisocitrate lyase: aceA (LRS07_13280); methylisocitrate lyase: prpB (LRS07_20050).
Enzyme N6-(dihydrolipoyl)lysine => Enzyme N6-(lipoyl)lysine. Enzyme N6-(dihydrolipoyl)lysine + NAD+ <=> Enzyme N6-(lipoyl)lysine + NADH + H+ (R07618, EC 1.8.1.4). Catalysed by dihydrolipoyl dehydrogenase: lpdA (LRS07_09500).
Acetyl-CoA => Malonyl-CoA. ATP + Acetyl-CoA + HCO3- <=> ADP + Orthophosphate + Malonyl-CoA (R00742, EC 6.4.1.2). Catalysed by acetyl-CoA carboxylase, biotin carboxylase subunit: accC (LRS07_21430); acetyl-CoA carboxylase carboxyl transferase subunit beta: accD (LRS07_15195).
Succinate <=> Succinyl-CoA. ATP + Succinate + CoA <=> ADP + Orthophosphate + Succinyl-CoA (R00405, EC 6.2.1.5). Catalysed by succinyl-CoA synthetase beta subunit: sucC (LRS07_02810).
